A KEGG organism pathway
Organism: Asparagus officinalis (garden asparagus) (Eukaryotes > Plants > Monocots > Asparagus family)
Genes are placed on KEGG's reference pathway by orthology. The organism may not use every step.
Only part of this genome's gene assignments is listed here.

## Reaction sequence 1
1) GTP => 2,5-Diamino-6-(5-phospho-D-ribosylamino)pyrimidin-4(3H)-one. GTP + 4 H2O <=> Formate + 2,5-Diamino-6-(5-phospho-D-ribosylamino)pyrimidin-4(3H)-one + 2 Orthophosphate (R00425, EC 3.5.4.25). Catalysed by 3,4-dihydroxy 2-butanone 4-phosphate synthase / GTP cyclohydrolase II: 109829901, 109832790.
2) 2,5-Diamino-6-(5-phospho-D-ribosylamino)pyrimidin-4(3H)-one => 5-Amino-6-(5'-phosphoribosylamino)uracil. 2,5-Diamino-6-(5-phospho-D-ribosylamino)pyrimidin-4(3H)-one + H2O <=> 5-Amino-6-(5'-phosphoribosylamino)uracil + Ammonia (R03459, EC 3.5.4.26). Catalysed by diaminohydroxyphosphoribosylaminopyrimidine deaminase / 5-amino-6-(5-phosphoribosylamino)uracil reductase: 109822157, 109833166.
3) 5-Amino-6-(5'-phosphoribosylamino)uracil => 5-Amino-6-(5'-phospho-D-ribitylamino)uracil. 5-Amino-6-(5'-phospho-D-ribitylamino)uracil + NADP+ <=> 5-Amino-6-(5'-phosphoribosylamino)uracil + NADPH + H+ (R03458, EC 1.1.1.193). Catalysed by diaminohydroxyphosphoribosylaminopyrimidine deaminase / 5-amino-6-(5-phosphoribosylamino)uracil reductase: 109822157, 109833166.
4) 5-Amino-6-(5'-phospho-D-ribitylamino)uracil => 5-Amino-6-(1-D-ribitylamino)uracil. 5-Amino-6-(5'-phospho-D-ribitylamino)uracil + H2O <=> 5-Amino-6-(1-D-ribitylamino)uracil + Orthophosphate (R07280, EC 3.1.3.104). Catalysed by FMN hydrolase / 5-amino-6-(5-phospho-D-ribitylamino)uracil phosphatase: 109830548; 5-amino-6-(5-phospho-D-ribitylamino)uracil phosphatase: 109819571.
5) New starting compound: D-Ribulose 5-phosphate => L-3,4-Dihydroxybutan-2-one 4-phosphate. D-Ribulose 5-phosphate <=> L-3,4-Dihydroxybutan-2-one 4-phosphate + Formate (R07281, EC 4.1.99.12). Catalysed by 3,4-dihydroxy 2-butanone 4-phosphate synthase / GTP cyclohydrolase II: 109829901, 109832790.
6) 5-Amino-6-(1-D-ribitylamino)uracil + L-3,4-Dihydroxybutan-2-one 4-phosphate => 6,7-Dimethyl-8-(D-ribityl)lumazine. 5-Amino-6-(1-D-ribitylamino)uracil + L-3,4-Dihydroxybutan-2-one 4-phosphate <=> 6,7-Dimethyl-8-(D-ribityl)lumazine + 2 H2O + Orthophosphate (R04457, EC 2.5.1.78). Catalysed by 6,7-dimethyl-8-ribityllumazine synthase: 109827279, 109830171.
7) 6,7-Dimethyl-8-(D-ribityl)lumazine => Riboflavin. 2 6,7-Dimethyl-8-(D-ribityl)lumazine <=> Riboflavin + 5-Amino-6-(1-D-ribitylamino)uracil (R00066, EC 2.5.1.9). Catalysed by riboflavin synthase: 109840019.
8) Riboflavin => FMN. ATP + Riboflavin <=> ADP + FMN (R00549, EC 2.7.1.26). Catalysed by riboflavin kinase / FMN hydrolase: 109836442.
9) FMN => FAD. ATP + FMN <=> Diphosphate + FAD (R00161, EC 2.7.7.2). Catalysed by FAD synthetase: 109839584.

## Further reactions
FMN => Riboflavin. FMN + H2O <=> Riboflavin + Orthophosphate (R00548, EC 3.1.3.102, 3.1.3.2). Catalysed by tartrate-resistant acid phosphatase type 5: 109822441, 109832222, 109848580, 109849930; FMN hydrolase / 5-amino-6-(5-phospho-D-ribitylamino)uracil phosphatase: 109830548; riboflavin kinase / FMN hydrolase: 109836442.
FAD => FMN. FAD + H2O <=> AMP + FMN (R00160, EC 3.6.1.18, 3.6.1.9). Catalysed by ectonucleotide pyrophosphatase/phosphodiesterase family member 1/3: 109820808; ADP-ribose/FAD diphosphatase: 109850360.
Prenol => Dimethylallyl phosphate. Prenol + ATP <=> Dimethylallyl phosphate + ADP (R12897, EC 2.7.1.-). Catalysed by hydroxyethylthiazole kinase: 109850812.

Name of this pathway: Riboflavin metabolism - Asparagus officinalis (garden asparagus)
KEGG pathway aof00740
Class: Metabolism > Metabolism of cofactors and vitamins

## Modules complete in this genome
Riboflavin biosynthesis, plants and bacteria, GTP => riboflavin/FMN/FAD (M00125)
